Inositol phosphate metabolism in Ixodes scapularis
Subsystem of Path2Models BMID000000141929, a genome-scale metabolic model of Ixodes scapularis. It holds 32 reactions and 35 genes.
The model assigns no subsystems; reactions are grouped by the KEGG pathway of their KEGG reaction, so a group may be only a fragment of its pathway. Arrows are two-way because the pipeline did not curate directions.

- glycerone phosphate <-> D-glyceraldehyde 3-phosphate in the intracellular. D-glyceraldehyde-3-phosphate aldose-ketose-isomerase (EC 5.3.1.1), encoded by IscW_ISCW008869.
- H2O + 1-phosphatidyl-1D-myo-inositol 3,4,5-trisphosphate <-> 1-phosphatidyl-1D-myo-inositol 3,4-bisphosphate + phosphate in the intracellular. Phosphatidylinositol-3,4,5-trisphosphate 3-phosphohydrolase (EC 3.1.3.67, 3.1.3.86), encoded by IscW_ISCW021211.
- H(+) + 1-phosphatidyl-1D-myo-inositol 3,4-bisphosphate + ADP <-> ATP + 1-phosphatidyl-1D-myo-inositol 5-phosphate(3-) in the intracellular. ATP:1-phosphatidyl-1D-myo-inositol-5-phosphate 4-phosphotransferase (EC 2.7.1.149), encoded by IscW_ISCW009432.
- H(+) + 1-phosphatidyl-1D-myo-inositol 5-phosphate(3-) + ADP <-> ATP + a 1-phosphatidyl-1D-myo-inositol in the intracellular. ATP:1-phosphatidyl-1D-myo-inositol 3-phosphotransferase (EC 2.7.1.137), encoded by IscW_ISCW008679 or IscW_ISCW011707.
- H(+) + 1-phosphatidyl-1D-myo-inositol 4-phosphate + ADP <-> ATP + a 1-phosphatidyl-1D-myo-inositol in the intracellular. ATP:1-Phosphatidyl-1D-myo-inositol 4-phosphotransferase (EC 2.7.1.67), encoded by IscW_ISCW015061 or IscW_ISCW016535.
- H(+) + CMP + a 1-phosphatidyl-1D-myo-inositol <-> myo-inositol + a CDP-diacylglycerol in the intracellular. CDP-diacylglycerol:myo-inositol 3-phosphatidyltransferase (EC 2.7.8.11), encoded by IscW_ISCW012887 or IscW_ISCW013023.
- H2O + 1D-myo-inositol 4-phosphate(2-) <-> myo-inositol + phosphate in the intracellular. 1D-myo-Inositol 4-phosphate phosphohydrolase (EC 3.1.3.25), encoded by IscW_ISCW009937 or IscW_ISCW015941 or IscW_ISCW019794.
- H2O + 1D-myo-inositol 3-phosphate(2-) <-> myo-inositol + phosphate in the intracellular. 1D-myo-Inositol 3-phosphate phosphohydrolase (EC 3.1.3.25), encoded by IscW_ISCW009937 or IscW_ISCW015941 or IscW_ISCW019794.
- H2O + 1D-myo-inositol 1-phosphate(2-) <-> myo-inositol + phosphate in the intracellular. 1D-myo-Inositol 1-phosphate phosphohydrolase (EC 3.1.3.25), encoded by IscW_ISCW009937 or IscW_ISCW015941 or IscW_ISCW019794.
- H2O + 1-phosphatidyl-1D-myo-inositol 5-phosphate(3-) <-> a 1-phosphatidyl-1D-myo-inositol + phosphate in the intracellular. 1-Phosphatidyl-1D-myo-inositol 3-phosphate 3-phosphohydrolase (EC 3.1.3.-, 3.1.3.64), encoded by IscW_ISCW008679.
- H(+) + ADP + 1-phosphatidyl-1D-myo-inositol 3,5-bisphosphate <-> ATP + 1-phosphatidyl-1D-myo-inositol 5-phosphate(3-) in the intracellular. ATP:1-phosphatidyl-1D-myo-inositol-3-phosphate 5-phosphotransferase (EC 2.7.1.150), encoded by IscW_ISCW016474.
- H2O + 1-phosphatidyl-1D-myo-inositol 3,4-bisphosphate <-> 1-phosphatidyl-1D-myo-inositol 5-phosphate(3-) + phosphate in the intracellular. 1-phosphatidyl-1D-myo-inositol-3,4-bisphosphate 4-phosphohydrolase (EC 3.1.3.66, 3.1.3.78), encoded by IscW_ISCW022665.
- H2O + 1-phosphatidyl-1D-myo-inositol 3,4-bisphosphate <-> 1-phosphatidyl-1D-myo-inositol 4-phosphate + phosphate in the intracellular. Phosphatidyl-myo-inositol-4,5-bisphosphate 4-phosphohydrolase (EC 3.1.3.36, 3.1.3.64), encoded by IscW_ISCW000015 or IscW_ISCW017778 or IscW_ISCW003331.
- H(+) + 1-phosphatidyl-1D-myo-inositol 3,4-bisphosphate + ADP <-> 1-phosphatidyl-1D-myo-inositol 4-phosphate + ATP in the intracellular. ATP:1-phosphatidyl-1D-myo-inositol-4-phosphate 5-phosphotransferase (EC 2.7.1.154, 2.7.1.68), encoded by IscW_ISCW003331 or IscW_ISCW022811 or IscW_ISCW000015 or IscW_ISCW017778 or IscW_ISCW011707.
- H2O + 1-phosphatidyl-1D-myo-inositol 3,4-bisphosphate <-> H(+) + 1D-myo-inositol 1,4,5-trisphosphate + 1,2-diacyl-sn-glycerol in the intracellular. 1-Phosphatidyl-1D-myo-inositol-4,5-bisphosphate inositoltrisphosphohydrolase (EC 3.1.4.11), encoded by IscW_ISCW001177 or IscW_ISCW001178 or IscW_ISCW009315 or IscW_ISCW015942 or IscW_ISCW020642.
- H(+) + 1D-myo-inositol 1,4,5,6-tetrakisphosphate(8-) + ADP <-> 1D-myo-inositol 1,4,5-trisphosphate + ATP in the intracellular. ATP:1D-myo-inositol-1,4,5-trisphosphate 6-phosphotransferase (EC 2.7.1.151), encoded by IscW_ISCW017482.
- H2O + 1D-myo-inositol 1,3,4,5-tetrakisphosphate(8-) <-> 1D-myo-inositol 1,4,5-trisphosphate + phosphate in the intracellular. D-myo-Inositol 1,3,4,5-tetrakisphosphate 3-phosphohydrolase (EC 3.1.3.62), encoded by IscW_ISCW003591.
- H(+) + 1D-myo-inositol 1,3,4,5-tetrakisphosphate(8-) + ADP <-> 1D-myo-inositol 1,4,5-trisphosphate + ATP in the intracellular. ATP:1D-myo-inositol-1,4,5-trisphosphate 3-phosphotransferase (EC 2.7.1.127), encoded by IscW_ISCW014946 or IscW_ISCW015457.
- H2O + 1D-myo-inositol 1,4,5-trisphosphate <-> 1D-myo-inositol 1,4-bisphosphate(4-) + phosphate in the intracellular. D-myo-Inositol-1,4,5-trisphosphate 5-phosphohydrolase (EC 3.1.3.56), encoded by IscW_ISCW018837.
- 1D-myo-inositol 1,4-bisphosphate(4-) + H2O <-> 1D-myo-inositol 4-phosphate(2-) + phosphate in the intracellular. D-myo-Inositol-1,4-bisphosphate 1-phosphohydrolase (EC 3.1.3.57), encoded by IscW_ISCW016506.
- H(+) + ADP + 1-phosphatidyl-1D-myo-inositol 3,4,5-trisphosphate <-> 1-phosphatidyl-1D-myo-inositol 3,4-bisphosphate + ATP in the intracellular. ATP:1-phosphatidyl-1D-myo-inositol-4,5-bisphosphate 3-phosphotransferase (EC 2.7.1.153), encoded by IscW_ISCW010469 or IscW_ISCW014229 or IscW_ISCW011707.
- H2O + 1D-myo-inositol 1,3,4,5-tetrakisphosphate(8-) <-> 1D-myo-inositol 1,3,4-trisphosphate(6-) + phosphate in the intracellular. D-myo-Inositol 1,3,4,5-tetrakisphosphate 5-phosphohydrolase (EC 3.1.3.56), encoded by IscW_ISCW018837.
- H(+) + 1D-myo-inositol 1,3,4,5-tetrakisphosphate(8-) + ADP <-> ATP + 1D-myo-inositol 1,3,4-trisphosphate(6-) in the intracellular. ATP:1D-myo-inositol-1,3,4-trisphosphate 5-phosphotransferase (EC 2.7.1.134, 2.7.1.159), encoded by IscW_ISCW014268.
- H(+) + ADP + myo-inositol 1,3,4,6-tetrakisphosphate(8-) <-> ATP + 1D-myo-inositol 1,3,4-trisphosphate(6-) in the intracellular. ATP:1D-myo-inositol-1,3,4-trisphosphate 6-phosphotransferase (EC 2.7.1.127, 2.7.1.134, 2.7.1.159), encoded by IscW_ISCW014268.
- H2O + 1D-myo-inositol 1,3,4-trisphosphate(6-) <-> D-myo-inositol (3,4)-bisphosphate + phosphate in the intracellular. D-myo-Inositol 1,3,4-trisphosphate 1-phosphohydrolase (EC 3.1.3.57), encoded by IscW_ISCW016506.
- H2O + D-myo-inositol (3,4)-bisphosphate <-> 1D-myo-inositol 3-phosphate(2-) + phosphate in the intracellular. D-myo-Inositol-3,4-bisphosphate 4-phosphohydrolase (EC 3.1.3.66), encoded by IscW_ISCW022665.
- beta-D-glucose 6-phosphate(2-) <-> 1D-myo-inositol 3-phosphate(2-) in the intracellular. 1D-myo-inositol-3-phosphate lyase (isomerizing) (EC 5.5.1.4), encoded by IscW_ISCW018182.
- H(+) + 1D-myo-inositol hexakisphosphate + ADP <-> ATP + myo-inositol 1,3,4,5,6-pentakisphosphate(10-) in the intracellular. ATP:1D-myo-inositol 1,3,4,5,6-pentakisphosphate 2-phosphotransferase (EC 2.7.1.158), encoded by IscW_ISCW013323.
- H(+) + ADP + myo-inositol 1,3,4,5,6-pentakisphosphate(10-) <-> 1D-myo-inositol 1,4,5,6-tetrakisphosphate(8-) + ATP in the intracellular. ATP:1D-myo-inositol-1,4,5-trisphosphate 6-phosphotransferase (EC 2.7.1.134, 2.7.1.151), encoded by IscW_ISCW017482.
- H(+) + ADP + myo-inositol 1,3,4,5,6-pentakisphosphate(10-) <-> 1D-myo-inositol 3,4,5,6-tetrakisphosphate(8-) + ATP in the intracellular. ATP:1D-myo-inositol-3,4,5,6-tetrakisphosphate 1-phosphotransferase (EC 2.7.1.134, 2.7.1.151), encoded by IscW_ISCW014268.
- CoA + 3-oxopropanoate + NAD(+) <-> NADH(2-) + CO(2) + acetyl-CoA(4-) in the intracellular. 3-Oxopropanoate:NAD+ oxidoreductase (decarboxylating, CoA-acetylating) (EC 1.2.1.-, 1.2.1.18, 1.2.1.27), encoded by IscW_ISCW017171.
- CO(2) + acetyl-CoA(4-) + NADPH <-> CoA + 3-oxopropanoate + NADP(+) in the intracellular. 3-Oxopropanoate:NADP+ oxidoreductase (decarboxylating, CoA-acetylating) (EC 1.2.1.-, 1.2.1.18), encoded by IscW_ISCW017171.